Pentose and glucuronate interconversions - Flagellimonas alginilytica
KEGG pathway faj00040
Organism: Flagellimonas alginilytica (Prokaryotes > Bacteria > Bacteroidota > Flagellimonas)
The steps and any description are KEGG's general ones. This genome's genes are matched to them by orthology.
Only part of this genome's gene assignments is listed here.
Class: Metabolism > Carbohydrate metabolism

Reactions:
- D-Glucuronate <=> L-Gulonate. L-Gulonate + NADP+ <=> D-Glucuronate + NADPH + H+ (R01481, EC 1.1.1.2). Catalysed by alcohol dehydrogenase (NADP+): ABTP35_13425.
- D-Ribulose 5-phosphate <=> D-Xylulose 5-phosphate (R01529, EC 5.1.3.1). Catalysed by ribulose-phosphate 3-epimerase: rpe (ABTP35_10765).
